Cellular respiration > tricarboxylic acid cycle > succinyl-CoA ligase heterodimer
Helianthus annuus, MapMan bin assignment (PLAZA 5.0)

Identifier: 2.3.5
Parent bin: Cellular respiration > tricarboxylic acid cycle
Child terms with annotated genes: Cellular respiration > tricarboxylic acid cycle > succinyl-CoA ligase heterodimer > subunit alpha (2); Cellular respiration > tricarboxylic acid cycle > succinyl-CoA ligase heterodimer > subunit beta (2)

Cellular respiration > tricarboxylic acid cycle > succinyl-CoA ligase heterodimer > subunit alpha (2):
- HanXRQChr17g0540971
- HanXRQChr06g0170891

Cellular respiration > tricarboxylic acid cycle > succinyl-CoA ligase heterodimer > subunit beta (2):
- HanXRQChr10g0280751
- HanXRQChr04g0111281
